Histidine metabolism in unclassified Alistipes (metagenomic species pangenome msp_1727)
Subsystem of Gut microbiome atlas model msp_1727, a genome-scale metabolic model of unclassified Alistipes (metagenomic species pangenome msp_1727). It holds 11 reactions.
The model file names no subsystems; reactions are grouped by the subsystem or pathway that their identifiers have in BiGG, VMH, KEGG or MetaCyc, so a group may be only a fragment of its pathway.

- ATP + PRPP → PPi + Phosphoribosyl-ATP in the cytosol. 1-(5-Phospho-D-ribosyl)-ATP:pyrophosphate phosphoribosyl-transferase (EC 2.4.2.17), no gene assigned.
- H2O + Phosphoribosyl-ATP → PPi + Phosphoribosyl-AMP in the cytosol. Phosphoribosyl-ATP pyrophosphohydrolase (EC 3.6.1.31), no gene assigned.
- H2O + Phosphoribosyl-AMP ⇌ phosphoribosylformiminoaicar-phosphate in the cytosol. 1-(5-phospho-D-ribosyl)-AMP 1,6-hydrolase (EC 3.5.4.19), no gene assigned.
- phosphoribosylformiminoaicar-phosphate ⇌ phosphoribulosylformimino-AICAR-phosphate in the cytosol. N-(5'-Phospho-D-ribosylformimino)-5-amino-1- (EC 5.3.1.16), no gene assigned.
- L-Glutamine + phosphoribulosylformimino-AICAR-phosphate → L-Glutamate + H+ + D-erythro-imidazol-glycerol-phosphate + AICAR in the cytosol. Imidazole-glycerol-3-phosphate synthase (EC 2.4.2.-, 4.1.3.-, 4.3.2.10), no gene assigned.
- 2-Oxoglutarate + L-histidinol-phosphate ⇌ L-Glutamate + imidazole acetol-phosphate in the cytosol. 5-Amino-2-oxopentanoate:2-oxoglutarate aminotransferase (EC 2.6.1.9), no gene assigned.
- D-erythro-imidazol-glycerol-phosphate → H2O + imidazole acetol-phosphate in the cytosol. D-erythro-1-(Imidazol-4-yl)glycerol 3-phosphate hydro-lyase (EC 4.2.1.19), no gene assigned.
- H2O + Carnosine ⇌ beta-Alanine + L-Histidine in the cytosol. Nalpha-(beta-alanyl)-L-histidine hydrolase (EC 3.4.13.3, 3.4.13.20), no gene assigned.
- H2O + L-histidinol-phosphate → Phosphate + H+ + L-Histidinol in the cytosol. L-Histidinol-phosphate phosphohydrolase (EC 3.1.3.15), no gene assigned.
- H2O + NAD + Imidazole acetaldehyde → NADH + 2 H+ + 4-Imidazoleacetate in the cytosol. Imidazole acetaldehyde:NAD+ oxidoreductase (EC 1.2.1.3), no gene assigned.
- H2O + NAD + Methylimidazoleacetaldehyde → NADH + 2 H+ + Methylimidazoleacetate in the cytosol. 3-Methylimidazole acetaldehyde:NAD+ oxidoreductase (EC 1.2.1.5), no gene assigned.